A KEGG organism pathway
Organism: Janibacter limosus (Prokaryotes > Bacteria > Actinomycetota > Janibacter)
Derived from the reference map by orthology, which does not show that the pathway is active here.
Only part of this genome's gene assignments is listed here.

[Reaction sequence 1 (genes listed for only part of it)]
(1) Catechol => 2-Hydroxymuconate semialdehyde. Catechol + Oxygen <=> 2-Hydroxymuconate semialdehyde (R00816, EC 1.13.11.2). Catalysed by catechol 2,3-dioxygenase: EXU32_15425.
(2) 2-Hydroxymuconate semialdehyde => 2-Hydroxymuconate. 2-Hydroxymuconate semialdehyde + NAD+ + H2O <=> 2-Hydroxymuconate + NADH + H+ (R02762, EC 1.2.1.85). Catalysed by aminomuconate-semialdehyde/2-hydroxymuconate-6-semialdehyde dehydrogenase: EXU32_15345.
(3) 2-Hydroxymuconate <=> gamma-Oxalocrotonate (R03966, EC 5.3.2.6). Catalysed by 4-oxalocrotonate tautomerase: EXU32_15350.
(4) gamma-Oxalocrotonate => 2-Hydroxy-2,4-pentadienoate. gamma-Oxalocrotonate <=> 2-Hydroxy-2,4-pentadienoate + CO2 (R02602, EC 4.1.1.77). Catalysed by 2-oxo-3-hexenedioate decarboxylase: EXU32_15355.
- Alternative to steps 2-4: 2-Hydroxymuconate semialdehyde => 2-Hydroxy-2,4-pentadienoate. 2-Hydroxy-2,4-pentadienoate + Formate <=> 2-Hydroxymuconate semialdehyde + H2O (R02604, EC 3.7.1.9). Catalysed by 2-hydroxymuconate-semialdehyde hydrolase: EXU32_15285.
(5) 2-Hydroxy-2,4-pentadienoate => 4-Hydroxy-2-oxopentanoate. 2-Hydroxy-2,4-pentadienoate + H2O <=> 4-Hydroxy-2-oxopentanoate (R02601, EC 4.2.1.80). Catalysed by 2-keto-4-pentenoate hydratase: EXU32_15370.
(6) 4-Hydroxy-2-oxopentanoate => Pyruvate + Acetaldehyde. Acetaldehyde + Pyruvate <=> 4-Hydroxy-2-oxopentanoate (R00750, EC 4.1.3.39). Catalysed by 4-hydroxy 2-oxovalerate aldolase: dmpG (EXU32_15360).
(7) Acetaldehyde <=> Acetyl-CoA. Acetaldehyde + CoA + NAD+ <=> Acetyl-CoA + NADH + H+ (R00228, EC 1.2.1.10). Catalysed by acetaldehyde dehydrogenase: EXU32_15365.
(8) New starting compound: 4-Methylcatechol => 2-Hydroxy-5-methyl-cis,cis-muconic semialdehyde. 4-Methylcatechol + Oxygen <=> 2-Hydroxy-5-methyl-cis,cis-muconic semialdehyde (R05295, EC 1.13.11.2). Catalysed by catechol 2,3-dioxygenase: EXU32_15425.
(9) 2-Hydroxy-5-methyl-cis,cis-muconic semialdehyde => 2-Hydroxy-5-methyl-cis,cis-muconate. 2-Hydroxy-5-methyl-cis,cis-muconic semialdehyde + NAD+ + H2O <=> 2-Hydroxy-5-methyl-cis,cis-muconate + NADH + H+ (R05353, EC 1.2.1.85). Catalysed by aminomuconate-semialdehyde/2-hydroxymuconate-6-semialdehyde dehydrogenase: EXU32_15345.
(10) 2-Hydroxy-5-methyl-cis,cis-muconate <=> 2-Oxo-5-methyl-cis-muconate (R05389, EC 5.3.2.6). Catalysed by 4-oxalocrotonate tautomerase: EXU32_15350.
(11) 2-Oxo-5-methyl-cis-muconate => 2-Hydroxy-cis-hex-2,4-dienoate. 2-Oxo-5-methyl-cis-muconate <=> 2-Hydroxy-cis-hex-2,4-dienoate + CO2 (R05374, EC 4.1.1.77). Catalysed by 2-oxo-3-hexenedioate decarboxylase: EXU32_15355.
- Alternative to steps 9-11: 2-Hydroxy-5-methyl-cis,cis-muconic semialdehyde => 2-Hydroxy-cis-hex-2,4-dienoate. 2-Hydroxy-5-methyl-cis,cis-muconic semialdehyde + H2O <=> Formate + 2-Hydroxy-cis-hex-2,4-dienoate (R05865, EC 3.7.1.9). Catalysed by 2-hydroxymuconate-semialdehyde hydrolase: EXU32_15285.
(12) 2-Hydroxy-cis-hex-2,4-dienoate => 4-Hydroxy-2-oxohexanoic acid. Reaction R05864.
(13) 4-Hydroxy-2-oxohexanoic acid => Pyruvate + Propanal. Reaction R05298.
(14) Propanal <=> Propanoyl-CoA. Reaction R09097.

[Further reactions]
- 2,3-Dihydroxytoluene => 2-Hydroxy-6-keto-2,4-heptadienoate. 2,3-Dihydroxytoluene + Oxygen <=> 2-Hydroxy-6-keto-2,4-heptadienoate (R04089, EC 1.13.11.2). Catalysed by catechol 2,3-dioxygenase: EXU32_15425.

This pathway is Xylene degradation - Janibacter limosus.
KEGG pathway jli00622
Class: Metabolism > Xenobiotics biodegradation and metabolism

[Modules complete in this genome]
- Catechol meta-cleavage, catechol => acetyl-CoA / 4-methylcatechol => propanoyl-CoA (M00569)
